# Pantothenate and CoA biosynthesis - Halorubrum trapanicum MBLA0071
KEGG pathway htp00770
Organism: Halorubrum trapanicum MBLA0071
The steps and any description are KEGG's general ones. This genome's genes are matched to them by orthology.
Only part of this genome's gene assignments is listed here.
Class: Metabolism > Metabolism of cofactors and vitamins

[Reactions]
- L-Aspartate => beta-Alanine. L-Aspartate <=> beta-Alanine + CO2 (R00489, EC 4.1.1.11). Catalysed by tyrosine decarboxylase / aspartate 1-decarboxylase: mfnA (ACOZ36_02045).
